S-methylmethionine cycle

Organism: Vicia faba var. faba
Source: Plant Reactome R-VFA-1119349; GO: S-methylmethionine cycle (GO:0033528)

Inferred computationally, by protein orthology, from the curated rice pathway; names of forms and residue numbers follow that pathway's proteins.

Parent pathway: Amino acid metabolism

Steps in order:

Reaction 1: S-methyl-L-methionine+L-homocysteine->L-methionine
LHCYS + SMM → L-Met
Compartment: cytosol
Enzyme or catalyst: homocysteine S-methyltransferase, S-adenosylmethionine-homocysteine S-methyltransferase activity (EC 2.1.1.10)
Where:
  LHCYS = L-homocysteine
  SMM = S-methyl-L-methionine zwitterion
  L-Met = L-methionine zwitterion
  homocysteine S-methyltransferase = any of Vfaba.Hedin2.R1.1g206080, Homologues of homocysteine S-methyltransferase protein (LOC_OS12G41390.1)
  Homologues of homocysteine S-methyltransferase protein (LOC_OS12G41390.1) = any of Vfaba.Hedin2.R1.3g143200, Vfaba.Hedin2.R1.5g118880
Follows, from another pathway: cystathionine beta-lyase (in Methionine biosynthesis II)
Leads to: step 2

Reaction 2: Methionine S-methyltransferase
L-Met + AdoMet → AdoHcy + SMM
Compartment: cytosol
Enzyme or catalyst: Vfaba.Hedin2.R1.1g494320, methionine S-methyltransferase activity (EC 2.1.1.12)
Where:
  AdoMet = S-adenosyl-L-methionine zwitterion
  AdoHcy = S-adenosyl-L-homocysteine zwitterion
Leads to: step 1

Genes (4): Vfaba.Hedin2.R1.1g206080, Vfaba.Hedin2.R1.1g494320, Vfaba.Hedin2.R1.3g143200, Vfaba.Hedin2.R1.5g118880